Pathway: Benzoate degradation - Streptomyces aureoverticillatus
KEGG pathway saov00362
Organism: Streptomyces aureoverticillatus (Prokaryotes > Bacteria > Actinomycetota > Streptomyces)
Projected from a reference pathway through KEGG orthologs, so not all of it need apply to this organism.
Class: Metabolism > Xenobiotics biodegradation and metabolism

## Reactions
2-Oxo-2,3-dihydrofuran-5-acetate => 3-Oxoadipate. 2-Oxo-2,3-dihydrofuran-5-acetate + H2O <=> 3-Oxoadipate (R02991, EC 3.1.1.24). Catalysed by 3-oxoadipate enol-lactonase / 4-carboxymuconolactone decarboxylase: pcaC (G3H79_06295).
Cyclohexane-1-carboxylate => trans-4-Hydroxycyclohexanecarboxylate. Cyclohexane-1-carboxylate + 2 Reduced ferredoxin + Oxygen + 2 H+ <=> trans-4-Hydroxycyclohexanecarboxylate + 2 Oxidized ferredoxin + H2O (R13327, EC 1.14.15.40). Catalysed by 3-phenylpropionate/trans-cinnamate dioxygenase ferredoxin reductase component: G3H79_25670, G3H79_27540.
3-Oxoadipyl-CoA => Succinyl-CoA + Acetyl-CoA. Succinyl-CoA + Acetyl-CoA <=> CoA + 3-Oxoadipyl-CoA (R00829, EC 2.3.1.16). Catalysed by acetyl-CoA acyltransferase: G3H79_26400, G3H79_32230, G3H79_07790, G3H79_26270, G3H79_05005.
3,4-Dihydroxybenzoate => 3-Carboxy-cis,cis-muconate. 3,4-Dihydroxybenzoate + Oxygen <=> 3-Carboxy-cis,cis-muconate (R01631, EC 1.13.11.3). Catalysed by protocatechuate 3,4-dioxygenase, alpha subunit: pcaG (G3H79_04950); protocatechuate 3,4-dioxygenase, beta subunit: pcaH (G3H79_04945).
3-Carboxy-cis,cis-muconate => 2-Carboxy-2,5-dihydro-5-oxofuran-2-acetate. 2-Carboxy-2,5-dihydro-5-oxofuran-2-acetate <=> 3-Carboxy-cis,cis-muconate (R03307, EC 5.5.1.2). Catalysed by 3-carboxy-cis,cis-muconate cycloisomerase: pcaB (G3H79_04955).
2-Carboxy-2,5-dihydro-5-oxofuran-2-acetate <=> 2-Oxo-2,3-dihydrofuran-5-acetate. 2-Carboxy-2,5-dihydro-5-oxofuran-2-acetate <=> 2-Oxo-2,3-dihydrofuran-5-acetate + CO2 (R03470, EC 4.1.1.44). Catalysed by 3-oxoadipate enol-lactonase / 4-carboxymuconolactone decarboxylase: pcaC.
4-Hydroxybenzoate <=> 3,4-Dihydroxybenzoate. 4-Hydroxybenzoate + Oxygen + NADPH + H+ <=> 3,4-Dihydroxybenzoate + NADP+ + H2O (R01298, EC 1.14.13.2). Catalysed by p-hydroxybenzoate 3-monooxygenase: G3H79_17310, G3H79_22040.
3-Hydroxypimeloyl-CoA => 3-Oxopimeloyl-CoA. 3-Hydroxypimeloyl-CoA + NAD+ <=> 3-Oxopimeloyl-CoA + NADH + H+ (R05305, EC 1.1.1.35). Catalysed by 3-hydroxyacyl-CoA dehydrogenase / enoyl-CoA hydratase / 3-hydroxybutyryl-CoA epimerase: G3H79_04765.
3-Oxopimeloyl-CoA => Glutaryl-CoA. 3-Oxopimeloyl-CoA + CoA <=> Glutaryl-CoA + Acetyl-CoA (R05586, EC 2.3.1.16). Catalysed by acetyl-CoA acyltransferase: G3H79_26400, G3H79_32230, G3H79_07790, G3H79_26270, G3H79_05005.
Glutaryl-CoA => Crotonoyl-CoA. Glutaryl-CoA + Electron-transferring flavoprotein <=> Crotonoyl-CoA + Reduced electron-transferring flavoprotein + CO2 (R02488, EC 1.3.8.6). Catalysed by glutaryl-CoA dehydrogenase: G3H79_29790.
Crotonoyl-CoA => (S)-3-Hydroxybutanoyl-CoA. (S)-3-Hydroxybutanoyl-CoA <=> Crotonoyl-CoA + H2O (R03026, EC 4.2.1.17). Catalysed by enoyl-CoA hydratase: G3H79_01550, G3H79_10530; 3-hydroxyacyl-CoA dehydrogenase / enoyl-CoA hydratase / 3-hydroxybutyryl-CoA epimerase: G3H79_04765.
(S)-3-Hydroxybutanoyl-CoA => Acetoacetyl-CoA. (S)-3-Hydroxybutanoyl-CoA + NADP+ <=> Acetoacetyl-CoA + NADPH + H+ (R01976, EC 1.1.1.157). Catalysed by 3-hydroxybutyryl-CoA dehydrogenase: G3H79_30755, G3H79_36205, G3H79_37610, G3H79_11075, G3H79_17885, G3H79_05990.
Acetoacetyl-CoA => Acetyl-CoA. 2 Acetyl-CoA <=> CoA + Acetoacetyl-CoA (R00238, EC 2.3.1.16, 2.3.1.9). Catalysed by acetyl-CoA C-acetyltransferase: G3H79_26270, G3H79_34990, G3H79_04770, G3H79_05005, G3H79_11005, G3H79_22065; acetyl-CoA acyltransferase: G3H79_26400, G3H79_32230, G3H79_07790, G3H79_26270, G3H79_05005.

## Compounds on the reference map, across all species
Pyruvate; Acetyl-CoA; Oxaloacetate; Acetaldehyde; Catechol; Succinyl-CoA; Phenol; 4-Hydroxybenzoate; Benzoate; 2,3-Dihydroxybenzoate; 3,4-Dihydroxybenzoate; Acetoacetyl-CoA; Benzoyl-CoA; Glutaryl-CoA; Hydroquinone; 3-Hydroxybenzoate; 2-Hydroxy-2,4-pentadienoate; 2,5-Dihydroxybenzoate; 2-Hydroxymuconate semialdehyde; 3-Oxoadipate; Crotonoyl-CoA; Pimeloyl-CoA; (S)-3-Hydroxybutanoyl-CoA; 3-Carboxy-cis,cis-muconate; 2-Carboxy-2,5-dihydro-5-oxofuran-2-acetate; Benzene; Resorcinol; 2-Maleylacetate; 3-Oxoadipyl-CoA; Glutaconyl-1-CoA; cis,cis-Muconate; 2-Hydroxymuconate; 4-Methoxybenzoate; Benzene-1,2,4-triol; 4-Hydroxybenzoyl-CoA; gamma-Oxalocrotonate; 2-Oxo-2,3-dihydrofuran-5-acetate; 4-Hydroxy-2-oxopentanoate; 2-Pyrone-4,6-dicarboxylate; 3-Hydroxy-cis,cis-muconate; 4-Oxocyclohexanecarboxylate; cis-1,2-Dihydrobenzene-1,2-diol; 4-Carboxy-4-hydroxy-2-oxoadipate; (1E,3E)-4-Hydroxybuta-1,3-diene-1,2,4-tricarboxylate; trans-4-Hydroxycyclohexanecarboxylate; (1E)-4-Oxobut-1-ene-1,2,4-tricarboxylate; 3-Carboxy-2-hydroxymuconate semialdehyde; 4-Carboxy-2-hydroxymuconate semialdehyde; 3-Carboxy-2,5-dihydro-5-oxofuran-2-acetate; 2-Hydroxy-2-hydropyrone-4,6-dicarboxylate; Parapyruvate; 4-Methylene-2-oxoglutarate; (1R,6S)-1,6-Dihydroxycyclohexa-2,4-diene-1-carboxylate; Cyclohexa-1,5-diene-1-carbonyl-CoA; 2-Aminobenzenesulfonate; 3-Sulfocatechol; 3-Hydroxypimeloyl-CoA; 3-Oxopimeloyl-CoA; 6-Carboxyhex-2-enoyl-CoA; 6-Hydroxycyclohex-1-ene-1-carbonyl-CoA; Cyclohexa-2,5-diene-1-carbonyl-CoA; Cyclohexa-1,4-diene-1-carbonyl-CoA; Cyclohex-1-ene-1-carbonyl-CoA; 2-Hydroxycyclohexane-1-carbonyl-CoA; 2-Oxocyclohexane-1-carbonyl-CoA; 6-Oxocyclohex-1-ene-1-carbonyl-CoA; Cyclohexane-1-carboxylate; Cyclohexane-1-carbonyl-CoA; 5-Carboxy-2-pentenoyl-CoA; (S)-5-Oxo-2,5-dihydrofuran-2-acetate; 3,4-Didehydroadipyl-CoA; 3,4-Didehydroadipyl-CoA semialdehyde; 2,3-Epoxy-2,3-dihydrobenzoyl-CoA; 2,6-Dihydroxybenzoate; cis-4-Hydroxycyclohexane-1-carboxylate; 4-Oxocyclohex-2-ene-1-carboxylate; 4-Oxocyclohex-2,5-dienecarboxylate

## Related pathways
Glycolysis / Gluconeogenesis; Citrate cycle (TCA cycle); Tyrosine metabolism; Phenylalanine metabolism; Chlorocyclohexane and chlorobenzene degradation; Aminobenzoate degradation; Folate biosynthesis
